Organism: Miscanthus sinensis
Source: MapMan bin assignment (PLAZA 5.0)

Genes assigned to this bin (5):
Misin11G040400, Misin11G099700, Misin12G050000, Misin12G109300, Misin13G162200

MapMan bin: Protein biosynthesis > ribosome biogenesis > rRNA biosynthesis > rRNA processing factor (IRP1)
Identifier: 17.1.1.4
Parent bin: Protein biosynthesis > ribosome biogenesis > rRNA biosynthesis
